A KEGG organism pathway
Organism: Achromobacter xylosoxidans A8 (Prokaryotes > Bacteria > Betaproteobacteria > Achromobacter)
Projected from a reference pathway through KEGG orthologs, so not all of it need apply to this organism.

[Reaction sequence 1]
Step 1: Oxaloacetate + Propanoyl-CoA <=> 2-Methylcitrate. 2-Methylcitrate + CoA <=> Propanoyl-CoA + Oxaloacetate + H2O (R00931, EC 2.3.3.5). Catalysed by 2-methylcitrate synthase: prpC (AXYL_01625).
Step 2: 2-Methylcitrate => 2-Methyl-trans-aconitate. 2-Methylcitrate <=> 2-Methyl-trans-aconitate + H2O (R11263, EC 4.2.1.117). Catalysed by 2-methylcitrate dehydratase (2-methyl-trans-aconitate forming): acnD (AXYL_05733).
Step 3: 2-Methyl-trans-aconitate <=> (Z)-But-2-ene-1,2,3-tricarboxylate (R11264, EC 5.3.3.-). Catalysed by 2-methylaconitate isomerase: prpF (AXYL_05734).
- Alternative to steps 2-3: 2-Methylcitrate => (Z)-But-2-ene-1,2,3-tricarboxylate. 2-Methylcitrate <=> (Z)-But-2-ene-1,2,3-tricarboxylate + H2O (R04424, EC 4.2.1.79). Catalysed by 2-methylcitrate dehydratase: prpD (AXYL_01624).
Step 4: (Z)-But-2-ene-1,2,3-tricarboxylate <=> (2S,3R)-3-Hydroxybutane-1,2,3-tricarboxylate. (2S,3R)-3-Hydroxybutane-1,2,3-tricarboxylate <=> (Z)-But-2-ene-1,2,3-tricarboxylate + H2O (R04425, EC 4.2.1.99). Catalysed by aconitate hydratase 2 / 2-methylisocitrate dehydratase: acnA1 (AXYL_04420); aconitate hydratase A / 2-methylisocitrate dehydratase: acnA2 (AXYL_04435), acnA3 (AXYL_05325), acnA4 (AXYL_06011).
Step 5: (2S,3R)-3-Hydroxybutane-1,2,3-tricarboxylate <=> Succinate. (2S,3R)-3-Hydroxybutane-1,2,3-tricarboxylate <=> Pyruvate + Succinate (R00409, EC 4.1.3.30). Catalysed by isocitrate/methylisocitrate lyase: aceA (AXYL_04372); methylisocitrate lyase: prpB1 (AXYL_01626).
Step 6: Succinate => Fumarate. Quinone + Succinate <=> Hydroquinone + Fumarate (R02164, EC 1.3.5.1). Catalysed by succinate dehydrogenase flavoprotein subunit: sdhA (AXYL_01631); succinate dehydrogenase iron-sulfur subunit: AXYL_01632; succinate dehydrogenase cytochrome b subunit: sdhC (AXYL_01629); succinate dehydrogenase membrane anchor subunit: sdhD (AXYL_01630); succinate dehydrogenase flavoprotein subunit: AXYL_01146; succinate dehydrogenase iron-sulfur subunit: AXYL_01143; succinate dehydrogenase subunit C: AXYL_01144; succinate dehydrogenase subunit D: AXYL_01145.
Step 7: Fumarate => (S)-Malate. (S)-Malate <=> Fumarate + H2O (R01082, EC 4.2.1.2). Catalysed by fumarate hydratase, class I: fumA (AXYL_00884), AXYL_02643; fumarate hydratase, class II: fumC (AXYL_00913).
Step 8: (S)-Malate => Oxaloacetate. (S)-Malate + NAD+ <=> Oxaloacetate + NADH + H+ (R00342, EC 1.1.1.37). Catalysed by malate dehydrogenase: AXYL_01627.

[Further reactions]
- Propanoyl-CoA <=> Propenoyl-CoA. Electron-transferring flavoprotein + Propanoyl-CoA <=> Reduced electron-transferring flavoprotein + Propenoyl-CoA (R04432, EC 1.3.8.1). Catalysed by butyryl-CoA dehydrogenase: acdC2 (AXYL_03469).
- Propenoyl-CoA <=> 3-Hydroxypropionyl-CoA. 3-Hydroxypropionyl-CoA <=> Propenoyl-CoA + H2O (R03045, EC 4.2.1.17). Catalysed by enoyl-CoA hydratase: fadB1 (AXYL_00367); 3-hydroxyacyl-CoA dehydrogenase / enoyl-CoA hydratase / 3-hydroxybutyryl-CoA epimerase: AXYL_04498.
- 3-Oxopropanoate => Acetyl-CoA. 3-Oxopropanoate + CoA + NAD+ <=> Acetyl-CoA + CO2 + NADH + H+ (R00705, EC 1.2.1.18, 1.2.1.27). Catalysed by malonate-semialdehyde dehydrogenase (acetylating) / methylmalonate-semialdehyde dehydrogenase: mmsA1 (AXYL_01153), mmsA2 (AXYL_01573), mmsA3 (AXYL_05625).
- 3-Oxopropanoate => Acetyl-CoA. 3-Oxopropanoate + CoA + NADP+ <=> Acetyl-CoA + CO2 + NADPH + H+ (R00706, EC 1.2.1.18). Catalysed by malonate-semialdehyde dehydrogenase (acetylating) / methylmalonate-semialdehyde dehydrogenase: mmsA1, mmsA2, mmsA3.
- (R)-Methylmalonyl-CoA <=> Succinyl-CoA (R00833, EC 5.4.99.2). Catalysed by methylmalonyl-CoA mutase, N-terminal domain: AXYL_06089; methylmalonyl-CoA mutase, C-terminal domain: AXYL_06090.
- Propanoyl-CoA <=> Propionyladenylate. Propionyladenylate + CoA <=> AMP + Propanoyl-CoA (R00926, EC 6.2.1.1, 6.2.1.17). Catalysed by acetyl-CoA synthetase: acsA (AXYL_01580), AXYL_01616, AXYL_02409; propionyl-CoA synthetase: prpE (AXYL_01577).
- Propionyladenylate <=> Propanoate. ATP + Propanoate <=> Diphosphate + Propionyladenylate (R01354, EC 6.2.1.1, 6.2.1.17). Catalysed by acetyl-CoA synthetase: acsA, AXYL_01616, AXYL_02409; propionyl-CoA synthetase: prpE.
- Propanoate <=> Propanoyl-CoA. ATP + Propanoate + CoA <=> ADP + Orthophosphate + Propanoyl-CoA (R00920, EC 6.2.1.13). Catalysed by acetate---CoA ligase (ADP-forming): AXYL_00258, AXYL_01695, AXYL_04412, AXYL_04904, AXYL_04940, AXYL_04951, AXYL_05470, AXYL_05838, AXYL_06698.
- Propanoyl phosphate <=> Propanoyl-CoA. Propanoyl-CoA + Orthophosphate <=> Propanoyl phosphate + CoA (R00921, EC 2.3.1.8). Catalysed by phosphate acetyltransferase: AXYL_02880, AXYL_05111.
- Thiamin diphosphate + 2-Oxobutanoate => 2-(alpha-Hydroxypropyl)thiamine diphosphate. 2-Oxobutanoate + Thiamin diphosphate <=> 2-(alpha-Hydroxypropyl)thiamine diphosphate + CO2 (R10996, EC 1.2.4.4). Catalysed by 2-oxoisovalerate dehydrogenase E1 component subunit alpha: AXYL_02629; 2-oxoisovalerate dehydrogenase E1 component subunit beta: bkdA (AXYL_02630); 2-oxoisovalerate dehydrogenase E1 component: AXYL_01406, AXYL_05932.
- 2-(alpha-Hydroxypropyl)thiamine diphosphate + Enzyme N6-(lipoyl)lysine <=> Enzyme N6-(S-propyldihydrolipoyl)lysine + Thiamin diphosphate (R10997, EC 1.2.4.4). Catalysed by 2-oxoisovalerate dehydrogenase E1 component subunit alpha: AXYL_02629; 2-oxoisovalerate dehydrogenase E1 component subunit beta: bkdA; 2-oxoisovalerate dehydrogenase E1 component: AXYL_01406, AXYL_05932.
- Enzyme N6-(S-propyldihydrolipoyl)lysine => Enzyme N6-(dihydrolipoyl)lysine + Propanoyl-CoA. Propanoyl-CoA + Enzyme N6-(dihydrolipoyl)lysine <=> CoA + Enzyme N6-(S-propyldihydrolipoyl)lysine (R10998, EC 2.3.1.168). Catalysed by 2-oxoisovalerate dehydrogenase E2 component (dihydrolipoyl transacylase): bkdB (AXYL_02631).
- Enzyme N6-(dihydrolipoyl)lysine => Enzyme N6-(lipoyl)lysine. Enzyme N6-(dihydrolipoyl)lysine + NAD+ <=> Enzyme N6-(lipoyl)lysine + NADH + H+ (R07618, EC 1.8.1.4). Catalysed by dihydrolipoyl dehydrogenase: lpdA1 (AXYL_01647), lpdA2 (AXYL_02632), lpdA3 (AXYL_02723), AXYL_03404, lpdA4 (AXYL_04890), lpdA5 (AXYL_05935).
- Propanoate <=> Propanoyl phosphate. ATP + Propanoate <=> ADP + Propanoyl phosphate (R01353, EC 2.7.2.1). Catalysed by acetate kinase: ackA (AXYL_05112).
- Propenoyl-CoA => Propanoyl-CoA. Propanoyl-CoA + NADP+ <=> Propenoyl-CoA + NADPH + H+ (R00919, EC 1.3.1.-). Catalysed by acrylyl-CoA reductase (NADPH): qor2 (AXYL_03435), AXYL_05837, AXYL_06678.
- 3-Oxopropanoate <=> beta-Alanine. L-Alanine + 3-Oxopropanoate <=> Pyruvate + beta-Alanine (R00907, EC 2.6.1.18). Catalysed by beta-alanine--pyruvate transaminase: AXYL_01583, AXYL_05624.
- beta-Alanine <=> 3-Oxopropanoate. beta-Alanine + 2-Oxoglutarate <=> 3-Oxopropanoate + L-Glutamate (R00908, EC 2.6.1.19). Catalysed by 4-aminobutyrate aminotransferase: gabT2 (AXYL_04469); 4-aminobutyrate aminotransferase / (S)-3-amino-2-methylpropionate transaminase / 5-aminovalerate transaminase: gabT1 (AXYL_02842).
- Acetyl-CoA => Malonyl-CoA. ATP + Acetyl-CoA + HCO3- <=> ADP + Orthophosphate + Malonyl-CoA (R00742, EC 6.4.1.2). Catalysed by acetyl-CoA carboxylase, biotin carboxylase subunit: accC1 (AXYL_00625), accC2 (AXYL_02197), accC3 (AXYL_04916); acetyl-CoA carboxylase carboxyl transferase subunit alpha: accA (AXYL_04538); acetyl-CoA carboxylase carboxyl transferase subunit beta: accD (AXYL_01528); acetyl-CoA carboxylase biotin carboxyl carrier protein: accB (AXYL_00624), AXYL_04915.
- Malonyl-CoA => Acetyl-CoA. Malonyl-CoA <=> Acetyl-CoA + CO2 (R00233, EC 4.1.1.9). Catalysed by malonyl-CoA decarboxylase: AXYL_04406.
- (S)-Methylmalonate semialdehyde => Propanoyl-CoA. (S)-Methylmalonate semialdehyde + CoA + NAD+ <=> Propanoyl-CoA + CO2 + NADH + H+ (R00935, EC 1.2.1.27). Catalysed by malonate-semialdehyde dehydrogenase (acetylating) / methylmalonate-semialdehyde dehydrogenase: mmsA1, mmsA2, mmsA3.
- Succinate <=> Succinyl-CoA. ATP + Succinate + CoA <=> ADP + Orthophosphate + Succinyl-CoA (R00405, EC 6.2.1.5). Catalysed by succinyl-CoA synthetase alpha subunit: sucD (AXYL_01877); succinyl-CoA synthetase beta subunit: sucC (AXYL_01876).
- 2-Hydroxybutanoic acid <=> 2-Oxobutanoate. 2-Hydroxybutanoic acid + NAD+ <=> 2-Oxobutanoate + NADH + H+ (R01000, EC 1.1.1.27). Catalysed by L-lactate dehydrogenase: AXYL_06161.
- Hydroxyacetone => Propane-1,2-diol. Propane-1,2-diol + NAD+ <=> Hydroxyacetone + NADH + H+ (R10717, EC 1.1.1.6). Catalysed by glycerol dehydrogenase: gldA (AXYL_04860).
- Methylglyoxal => Hydroxyacetone. Methylglyoxal + NADH + H+ <=> Hydroxyacetone + NAD+ (R10718, EC 1.1.1.-). Catalysed by methylglyoxal reductase: AXYL_00426.
- (S)-Lactaldehyde <=> Methylglyoxal. (S)-Lactaldehyde + NAD+ <=> Methylglyoxal + NADH + H+ (R10715, EC 1.1.1.6). Catalysed by glycerol dehydrogenase: gldA.

Name of this pathway: Propanoate metabolism - Achromobacter xylosoxidans A8
KEGG pathway axy00640
Class: Metabolism > Carbohydrate metabolism

[Modules complete in this genome]
- Methylcitrate cycle (M00982)
